# Cell cycle organisation > cell cycle control > regulation > MuvB/DREAM regulatory complexes > E2F-DP dimer > component E2F

Organism: Gossypium hirsutum
Source: MapMan bin assignment (PLAZA 5.0)

Genes assigned to this bin (14):
Gohir.A09G097800 Gohir.D11G333550 Gohir.D01G126700 Gohir.A07G112100 Gohir.D11G333150 Gohir.A01G137695 Gohir.D13G223800 Gohir.D11G336600 Gohir.D09G097600 Gohir.A11G316150 Gohir.D13G226150 Gohir.D07G115600 Gohir.D13G227125 Gohir.A13G222042

Identifier: 13.1.2.1.4.1
Parent bin: Cell cycle organisation > cell cycle control > regulation > MuvB/DREAM regulatory complexes > E2F-DP dimer
